Organism: Populus alba x Populus glandulosa

Receptors in cell-cell communication lists:
1. Pag.B10G002208.1.v3.1: listed by PlantPhoneDB; from orthologs

Ligand: Pag.A18G000897.2.v3.1